Citrate cycle (TCA cycle) - Janibacter sp. YB324
KEGG pathway jay00020
Organism: Janibacter sp. YB324 (Prokaryotes > Bacteria > Actinomycetota > Janibacter)
The steps and any description are KEGG's general ones. This genome's genes are matched to them by orthology.
Only part of this genome's gene assignments is listed here.
Class: Metabolism > Carbohydrate metabolism

The citrate cycle (TCA cycle, Krebs cycle) is an important aerobic pathway for the final steps of the oxidation of carbohydrates and fatty acids. The cycle starts with acetyl-CoA, the activated form of acetate, derived from glycolysis and pyruvate oxidation for carbohydrates and from beta oxidation of fatty acids. The two-carbon acetyl group in acetyl-CoA is transferred to the four-carbon compound of oxaloacetate to form the six-carbon compound of citrate. In a series of reactions two carbons in citrate are oxidized to CO2 and the reaction pathway supplies NADH for use in the oxidative phosphorylation and other metabolic processes. The pathway also supplies important precursor metabolites including 2-oxoglutarate. At the end of the cycle the remaining four-carbon part is transformed back to oxaloacetate. According to the genome sequence data, many organisms seem to lack genes for the full cycle, but contain genes for specific segments.

## Citrate cycle, second carbon oxidation, 2-oxoglutarate => oxaloacetate (module M00011, complete in this genome)
1) 2-Oxoglutarate + Enzyme N6-(lipoyl)lysine => [Dihydrolipoyllysine-residue succinyltransferase] S-succinyldihydrolipoyllysine. 2-Oxoglutarate + Thiamin diphosphate <=> 3-Carboxy-1-hydroxypropyl-ThPP + CO2 (R00621, EC 1.2.4.2). Catalysed by multifunctional 2-oxoglutarate metabolism enzyme: H7A72_04050. Then: 3-Carboxy-1-hydroxypropyl-ThPP + Enzyme N6-(lipoyl)lysine <=> [Dihydrolipoyllysine-residue succinyltransferase] S-succinyldihydrolipoyllysine + Thiamin diphosphate (R03316, EC 1.2.4.2). Catalysed by multifunctional 2-oxoglutarate metabolism enzyme: H7A72_04050. Alternatively: 2-Oxoglutarate + Enzyme N6-(lipoyl)lysine <=> [Dihydrolipoyllysine-residue succinyltransferase] S-succinyldihydrolipoyllysine + CO2 (R01700, EC 1.2.4.2). Catalysed by multifunctional 2-oxoglutarate metabolism enzyme: H7A72_04050.
2) [Dihydrolipoyllysine-residue succinyltransferase] S-succinyldihydrolipoyllysine <=> Succinyl-CoA + Enzyme N6-(dihydrolipoyl)lysine. Succinyl-CoA + Enzyme N6-(dihydrolipoyl)lysine <=> CoA + [Dihydrolipoyllysine-residue succinyltransferase] S-succinyldihydrolipoyllysine (R02570, EC 2.3.1.61). Catalysed by multifunctional 2-oxoglutarate metabolism enzyme: H7A72_04050.
3) Enzyme N6-(dihydrolipoyl)lysine <=> Enzyme N6-(lipoyl)lysine. Enzyme N6-(dihydrolipoyl)lysine + NAD+ <=> Enzyme N6-(lipoyl)lysine + NADH + H+ (R07618, EC 1.8.1.4). Catalysed by dihydrolipoyl dehydrogenase: lpdA (H7A72_06520), lpdA (H7A72_10305).
- Alternative to steps 1-2: 2-Oxoglutarate <=> Succinyl-CoA. 2 Reduced ferredoxin + Succinyl-CoA + CO2 + 2 H+ <=> 2 Oxidized ferredoxin + 2-Oxoglutarate + CoA (R01197, EC 1.2.7.11, 1.2.7.3). Catalysed by 2-oxoglutarate/2-oxoacid ferredoxin oxidoreductase subunit alpha: H7A72_02435; 2-oxoglutarate/2-oxoacid ferredoxin oxidoreductase subunit beta: H7A72_02430.
4) Succinyl-CoA <=> Succinate. ATP + Succinate + CoA <=> ADP + Orthophosphate + Succinyl-CoA (R00405, EC 6.2.1.5). Catalysed by succinyl-CoA synthetase alpha subunit: sucD (H7A72_12095); succinyl-CoA synthetase beta subunit: sucC (H7A72_12100). Alternatively: Succinyl-CoA + Acetate <=> Acetyl-CoA + Succinate (R10343, EC 2.8.3.18). Catalysed by succinyl-CoA:acetate CoA-transferase: H7A72_06435.
5) Succinate <=> Fumarate. Quinone + Succinate <=> Hydroquinone + Fumarate (R02164, EC 1.3.5.1). Catalysed by succinate dehydrogenase flavoprotein subunit: H7A72_12820; succinate dehydrogenase iron-sulfur subunit: H7A72_12815.
6) Fumarate <=> (S)-Malate. (S)-Malate <=> Fumarate + H2O (R01082, EC 4.2.1.2). Catalysed by fumarate hydratase, class II: fumC (H7A72_15260).
7) (S)-Malate <=> Oxaloacetate. (S)-Malate + NAD+ <=> Oxaloacetate + NADH + H+ (R00342, EC 1.1.1.37). Catalysed by malate dehydrogenase: H7A72_12015.

## Citrate cycle, first carbon oxidation, oxaloacetate => 2-oxoglutarate (module M00010, complete in this genome)
1) Oxaloacetate + Acetyl-CoA <=> Citrate. Citrate + CoA <=> Acetyl-CoA + H2O + Oxaloacetate (R00351, EC 2.3.3.1). Catalysed by citrate synthase: H7A72_01945, H7A72_03435.
2) Citrate <=> Isocitrate. Citrate <=> cis-Aconitate + H2O (R01325, EC 4.2.1.3). Catalysed by aconitate hydratase: H7A72_06920. Then: Isocitrate <=> cis-Aconitate + H2O (R01900, EC 4.2.1.3). Catalysed by aconitate hydratase: H7A72_06920. Alternatively: Citrate <=> Isocitrate (R01324, EC 4.2.1.3). Catalysed by aconitate hydratase: H7A72_06920.
3) Isocitrate => 2-Oxoglutarate. Isocitrate + NADP+ <=> Oxalosuccinate + NADPH + H+ (R01899, EC 1.1.1.42). Catalysed by isocitrate dehydrogenase: H7A72_11885. Then: Oxalosuccinate <=> 2-Oxoglutarate + CO2 (R00268, EC 1.1.1.42). Catalysed by isocitrate dehydrogenase: H7A72_11885. Alternatively: Isocitrate + NADP+ <=> 2-Oxoglutarate + CO2 + NADPH + H+ (R00267, EC 1.1.1.42). Catalysed by isocitrate dehydrogenase: H7A72_11885.

## Pyruvate oxidation, pyruvate => acetyl-CoA (module M00307, complete in this genome)
1) Pyruvate + Thiamin diphosphate => 2-(alpha-Hydroxyethyl)thiamine diphosphate. Pyruvate + Thiamin diphosphate <=> 2-(alpha-Hydroxyethyl)thiamine diphosphate + CO2 (R00014, EC 1.2.4.1). Catalysed by pyruvate dehydrogenase E1 component: aceE (H7A72_09395).
2) 2-(alpha-Hydroxyethyl)thiamine diphosphate + Enzyme N6-(lipoyl)lysine <=> [Dihydrolipoyllysine-residue acetyltransferase] S-acetyldihydrolipoyllysine + Thiamin diphosphate (R03270, EC 1.2.4.1). Catalysed by pyruvate dehydrogenase E1 component: aceE.
3) [Dihydrolipoyllysine-residue acetyltransferase] S-acetyldihydrolipoyllysine <=> Acetyl-CoA + Enzyme N6-(dihydrolipoyl)lysine. Acetyl-CoA + Enzyme N6-(dihydrolipoyl)lysine <=> CoA + [Dihydrolipoyllysine-residue acetyltransferase] S-acetyldihydrolipoyllysine (R02569, EC 2.3.1.12). Catalysed by pyruvate dehydrogenase E2 component (dihydrolipoyllysine-residue acetyltransferase): sucB (H7A72_06510).
- Alternative to steps 1-3: Pyruvate => Acetyl-CoA. Pyruvate + CoA + NAD+ <=> Acetyl-CoA + CO2 + NADH + H+ (R00209, EC 1.2.1.104). Catalysed by pyruvate dehydrogenase E1 component: aceE; dihydrolipoyl dehydrogenase: lpdA; pyruvate dehydrogenase E2 component (dihydrolipoyllysine-residue acetyltransferase): sucB. Alternatively: 2 Reduced ferredoxin + Acetyl-CoA + CO2 + 2 H+ <=> 2 Oxidized ferredoxin + Pyruvate + CoA (R01196, EC 1.2.7.11). Catalysed by 2-oxoglutarate/2-oxoacid ferredoxin oxidoreductase subunit alpha: H7A72_02435; 2-oxoglutarate/2-oxoacid ferredoxin oxidoreductase subunit beta: H7A72_02430.
4) Enzyme N6-(dihydrolipoyl)lysine <=> Enzyme N6-(lipoyl)lysine. Reaction R07618 (lpdA), as in step 3 of module M00011.

## Further reactions
- Oxaloacetate => Phosphoenolpyruvate. GTP + Oxaloacetate <=> GDP + Phosphoenolpyruvate + CO2 (R00431, EC 4.1.1.32). Catalysed by phosphoenolpyruvate carboxykinase (GTP): H7A72_14005.
- Oxaloacetate => Phosphoenolpyruvate. ITP + Oxaloacetate <=> IDP + Phosphoenolpyruvate + CO2 (R00726, EC 4.1.1.32). Catalysed by phosphoenolpyruvate carboxykinase (GTP): H7A72_14005.
- Pyruvate => Oxaloacetate. ATP + Pyruvate + HCO3- <=> ADP + Orthophosphate + Oxaloacetate (R00344, EC 6.4.1.1). Catalysed by pyruvate carboxylase: H7A72_09565.

## Modules complete in this genome
- Citrate cycle, first carbon oxidation, oxaloacetate => 2-oxoglutarate (M00010)
- Citrate cycle, second carbon oxidation, 2-oxoglutarate => oxaloacetate (M00011)
- Gluconeogenesis, oxaloacetate => fructose-6P (M00003)
- Pyruvate oxidation, pyruvate => acetyl-CoA (M00307)
